MapMan bin: Photosynthesis > photophosphorylation > photosystem I > LHC-I complex > component LHCa3
Species: Solanum tuberosum
Database: MapMan bin assignment (PLAZA 5.0)
Identifier: 1.1.4.1.3
Parent bin: Photosynthesis > photophosphorylation > photosystem I > LHC-I complex

Genes assigned to this bin (2):
- LOC102589781 (chlorophyll a-b binding protein 8, chloroplastic-like)
- LOC102601093 (chlorophyll a-b binding protein 8, chloroplastic)
